7-cyano-7-deazaguanine biosynthesis in Methylocapsa palsarum

Class: Purine metabolism. Proteins placed by automatic annotation (unreviewed entries).

Member: 6-carboxytetrahydropterin synthase (EC 4.1.2.50). Genes: SAMN05444581_108175 (A0A1I3ZVA8)
  7,8-dihydroneopterin 3'-triphosphate + H2O = 6-carboxy-5,6,7,8-tetrahydropterin + triphosphate + acetaldehyde + 2 H(+) [RHEA:27966]
Member: 7-carboxy-7-deazaguanine synthase (EC 4.3.99.3). Genes: queE (SAMN05444581_108174, A0A1I3ZV89)
  6-carboxy-5,6,7,8-tetrahydropterin + H(+) = 7-carboxy-7-carbaguanine + NH4(+) [RHEA:27974]
Member: 7-cyano-7-deazaguanine synthase (EC 6.3.4.20). Genes: queC (SAMN05444581_101237, A0A1I3W2G7)
  7-carboxy-7-carbaguanine + NH4(+) + 2 ATP = 7-cyano-7-carbaguanine + 2 AMP + 2 diphosphate + 2 H(+) [RHEA:27982]
